Glycolysis / Gluconeogenesis in unclassified Ruminococcaceae (metagenomic species pangenome msp_0095)
Subsystem of Gut microbiome atlas model msp_0095, a genome-scale metabolic model of unclassified Ruminococcaceae (metagenomic species pangenome msp_0095). It holds 21 reactions.
The model file names no subsystems; reactions are grouped by the subsystem or pathway that their identifiers have in BiGG, VMH, KEGG or MetaCyc, so a group may be only a fragment of its pathway.

reaction | equation | compartment | EC | gene rule | PMID
Acetate:CoA ligase (AMP-forming) | ATP + CoA + Acetate + H+ -> PPi + AMP + Acetyl-CoA | cytosol | 6.2.1.1 | - | -
acetyl-CoA:enzyme N6-(dihydrolipoyl)lysine S-acetyltransferase | Acetyl-CoA + Dihydrolipoamide <-> CoA + S-Acetyldihydrolipoamide | cytosol | 2.3.1.12 | - | -
ATP:oxaloacetate carboxy-lyase (transphosphorylating) | ATP + Oxaloacetate + H+ -> ADP + CO2 + Phosphoenolpyruvate | cytosol | 4.1.1.49 | - | -
ATP:pyruvate O2-phosphotransferase | ADP + Phosphoenolpyruvate -> ATP + Pyruvate | cytosol | 2.7.1.40 | - | -
pyruvate:thiamin diphosphate acetaldehydetransferase | Pyruvate + TPP + H+ -> CO2 + 2-Hydroxyethyl-ThPP | cytosol | 1.2.4.1, 2.2.1.6, 4.1.1.1 | - | -
(S)-Lactate:NAD+ oxidoreductase | NADH + Pyruvate + H+ -> NAD + L-Lactate | cytosol | 1.1.1.27 | - | -
pyruvate:ferredoxin 2-oxidoreductase (CoA-acetylating) | CoA + Pyruvate + 2 Oxidizedferredoxin -> CO2 + Acetyl-CoA + 2 H+ + 2 Reducedferredoxin | cytosol | 1.2.7.1 | - | -
2-Phospho-D-glycerate hydro-lyase | 2-Phospho-D-glycerate <-> H2O + Phosphoenolpyruvate | cytosol | 4.2.1.11 | - | -
Ethanol:NAD+ oxidoreductase | NAD + Ethanol <-> NADH + H+ + Acetaldehyde | cytosol | 1.1.1.1, 1.1.1.71 | - | -
alpha-D-Glucose 1-phosphate 1,6-phosphomutase | Glucose-1-phosphate <-> D-glucose-6-phosphate | cytosol | 5.4.2.2, 5.4.2.5 | - | -
alpha-D-Glucose 6-phosphate ketol-isomerase | D-glucose-6-phosphate <-> beta-D-Glucose 6-phosphate | cytosol | 5.1.3.15, 5.3.1.9 | - | -
beta-D-Glucose 6-phosphate ketol-isomerase | beta-D-Glucose 6-phosphate <-> D-fructose-6-phosphate | cytosol | 5.3.1.9 | - | -
D-Glyceraldehyde-3-phosphate ketol-isomerase | Glyceraldehyde3-phosphate <-> Glycerone-phosphate | cytosol | 5.3.1.1 | - | -
D-Glyceraldehyde-3-phosphate:NAD+ oxidoreductase(phosphorylating) | NAD + Phosphate + Glyceraldehyde3-phosphate <-> NADH + 1,3-Bisphospho-D-glycerate | cytosol | 1.2.1.12, 1.2.1.13, 1.2.1.59 | - | -
ATP:3-phospho-D-glycerate 1-phosphotransferase | ADP + 1,3-Bisphospho-D-glycerate -> ATP + H+ + 3-Phosphoglycerate | cytosol | 2.7.2.3 | - | -
2-Phospho-D-glycerate 2,3-phosphomutase | 2-Phospho-D-glycerate <-> 3-Phosphoglycerate | cytosol | 5.4.2.1, 5.4.2.4 | - | -
alpha-D-Glucose 1-epimerase | D-Glucose <-> beta-D-Glucose | cytosol | 5.1.3.3 | - | -
ATP:D-glucose 6-phosphotransferase | ATP + beta-D-Glucose -> ADP + beta-D-Glucose 6-phosphate | cytosol | 2.7.1.1, 2.7.1.2 | - | -
Protein-N(pai)-phosphohistidine:sugar N(pai)-phosphotransferase | D-Glucose + H+ + Protein N-pros-phosphohistidine -> D-glucose-6-phosphate + Protein histidine | cytosol | 2.7.1.69 | - | -
Protein-N(pai)-phosphohistidine:sugar N(pai)-phosphotransferase | H+ + Salicin + Protein N-pros-phosphohistidine -> Salicin-6P + Protein histidine | cytosol | 2.7.1.69 | - | -
Protein-N(pai)-phosphohistidine:sugar N(pai)-phosphotransferase | H+ + Ursin + Protein N-pros-phosphohistidine -> Arbutin-6P + Protein histidine | cytosol | 2.7.1.69 | - | -